Organism: Mus musculus (translated from human by orthology)

Regulation collected from pathway and interaction resources:
- Il22ra2 (Interleukin-22 receptor subunit alpha-2) activates [this gene product] [CellCall, HINT, HPMR, HPRD, InnateDB, Lit-BM-17, SIGNOR, SPIKE, SignaLink3; PMID 11390453, 19193995, 19285080, 15120653, 18599299, 17208301, 23331499]
- Ahr induces transcription of [this gene product] [CytReg, GEREDB; PMID 19578368, 19682928, 20231432, 20980695]
- Rorc induces transcription of [this gene product] [CytReg, KEGG, TRRUST, DoRothEA confidence A; PMID 18164222, 19578368]
- Ar (Androgen receptor) regulates transcription of [this gene product] [HTRIdb; PMID 20610535]
- Foxp3 (Forkhead box protein P3) induces transcription of [this gene product] [CytReg; PMID 23244505]
- Ikzf1 induces transcription of [this gene product] [CytReg; PMID 25194055]
- Rora (Nuclear receptor ROR-alpha) induces transcription of [this gene product] [CytReg, KEGG; PMID 18164222]
- Binding partners, no direction known: [this gene product] [HINT, HPRD; PMID 11856845, 12176383, 15983417]; Nfatc1 [KEGG]; Ror1 [KEGG]; Ror2 [KEGG]

Target: Il22b
Identifier: Q9JJY8
Protein name: Interleukin-22b